Pathway: Amino sugar and nucleotide sugar metabolism - Pseudanabaena galeata
KEGG pathway pgx00520
Organism: Pseudanabaena galeata (Prokaryotes > Bacteria > Cyanobacteriota > Pseudanabaena)
Projected from a reference pathway through KEGG orthologs, so not all of it need apply to this organism.
Only part of this genome's gene assignments is listed here.
Class: Metabolism > Glycan biosynthesis and metabolism

UDP-MurNAc biosynthesis, Fru-6P => UDP-MurNAc (module M00995, complete in this genome):
1) D-Fructose 6-phosphate => D-Glucosamine 6-phosphate. L-Glutamine + D-Fructose 6-phosphate <=> L-Glutamate + D-Glucosamine 6-phosphate (R00768, EC 2.6.1.16). Catalysed by glutamine---fructose-6-phosphate transaminase (isomerizing): glmS (OA858_01670).
2) D-Glucosamine 6-phosphate <=> alpha-D-Glucosamine 1-phosphate. alpha-D-Glucosamine 1-phosphate <=> D-Glucosamine 6-phosphate (R02060, EC 5.4.2.10). Catalysed by phosphoglucosamine mutase: glmM (OA858_18770).
3) alpha-D-Glucosamine 1-phosphate => N-Acetyl-alpha-D-glucosamine 1-phosphate. Acetyl-CoA + alpha-D-Glucosamine 1-phosphate <=> CoA + N-Acetyl-alpha-D-glucosamine 1-phosphate (R05332, EC 2.3.1.157). Catalysed by bifunctional UDP-N-acetylglucosamine pyrophosphorylase / glucosamine-1-phosphate N-acetyltransferase: glmU (OA858_15095).
4) N-Acetyl-alpha-D-glucosamine 1-phosphate => UDP-N-acetyl-alpha-D-glucosamine. UTP + N-Acetyl-alpha-D-glucosamine 1-phosphate <=> Diphosphate + UDP-N-acetyl-alpha-D-glucosamine (R00416, EC 2.7.7.23). Catalysed by bifunctional UDP-N-acetylglucosamine pyrophosphorylase / glucosamine-1-phosphate N-acetyltransferase: glmU.
5) UDP-N-acetyl-alpha-D-glucosamine => UDP-N-acetyl-3-(1-carboxyvinyl)-D-glucosamine. Phosphoenolpyruvate + UDP-N-acetyl-alpha-D-glucosamine <=> UDP-N-acetyl-3-(1-carboxyvinyl)-D-glucosamine + Orthophosphate (R00660, EC 2.5.1.7). Catalysed by UDP-N-acetylglucosamine 1-carboxyvinyltransferase: murA (OA858_08245).
6) UDP-N-acetyl-3-(1-carboxyvinyl)-D-glucosamine => UDP-N-acetylmuramate. UDP-N-acetylmuramate + NAD+ <=> UDP-N-acetyl-3-(1-carboxyvinyl)-D-glucosamine + NADH + H+ (R03191, EC 1.3.1.98). Catalysed by UDP-N-acetylmuramate dehydrogenase: murB (OA858_15375). Alternatively: UDP-N-acetylmuramate + NADP+ <=> UDP-N-acetyl-3-(1-carboxyvinyl)-D-glucosamine + NADPH + H+ (R03192, EC 1.3.1.98). Catalysed by UDP-N-acetylmuramate dehydrogenase: murB.

GDP-Man biosynthesis, Fru-6P => GDP-Man (module M01000, complete in this genome):
1) D-Fructose 6-phosphate <=> D-Mannose 6-phosphate. Reaction R00772.
2) D-Mannose 6-phosphate <=> D-Mannose 1-phosphate (R01818, EC 5.4.2.8). Catalysed by mannose-1-phosphate guanylyltransferase / phosphomannomutase: OA858_08030.
3) D-Mannose 1-phosphate <=> GDP-mannose. GTP + D-Mannose 1-phosphate <=> Diphosphate + GDP-mannose (R00885, EC 2.7.7.13). Catalysed by mannose-1-phosphate guanylyltransferase / phosphomannomutase: OA858_08030.

Further reactions:
1,6-Anhydro-N-acetyl-beta-muramate => N-Acetylmuramic acid 6-phosphate. ATP + 1,6-Anhydro-N-acetyl-beta-muramate + H2O <=> ADP + N-Acetylmuramic acid 6-phosphate (R12755, EC 2.7.1.170). Catalysed by anhydro-N-acetylmuramic acid kinase: OA858_14430.
alpha-D-Glucose => alpha-D-Glucose 6-phosphate. ATP + alpha-D-Glucose <=> ADP + alpha-D-Glucose 6-phosphate (R01786, EC 2.7.1.2). Catalysed by glucokinase: OA858_14530.
UDP-glucose => UDP-glucuronate. UDP-glucose + H2O + 2 NAD+ <=> UDP-glucuronate + 2 NADH + 2 H+ (R00286, EC 1.1.1.22). Catalysed by UDPglucose 6-dehydrogenase: OA858_11745.
alpha-D-Galactose 1-phosphate <=> UDP-alpha-D-galactose. UDP-glucose + alpha-D-Galactose 1-phosphate <=> D-Glucose 1-phosphate + UDP-alpha-D-galactose (R00955, EC 2.7.7.12). Catalysed by UDPglucose--hexose-1-phosphate uridylyltransferase: galT (OA858_15980).
UDP-N-acetyl-alpha-D-glucosamine <=> UDP-N-acetyl-D-mannosamine (R00420, EC 5.1.3.14). Catalysed by UDP-N-acetylglucosamine 2-epimerase (non-hydrolysing): wecB (OA858_04925).
N-Acetyl-D-glucosamine 6-phosphate => D-Glucosamine 6-phosphate. N-Acetyl-D-glucosamine 6-phosphate + H2O <=> D-Glucosamine 6-phosphate + Acetate (R02059, EC 3.5.1.25). Catalysed by N-acetylglucosamine-6-phosphate deacetylase: nagA (OA858_17740).
N-Acetylmuramic acid 6-phosphate <=> N-Acetyl-D-glucosamine 6-phosphate. (R)-Lactate + N-Acetyl-D-glucosamine 6-phosphate <=> N-Acetylmuramic acid 6-phosphate + H2O (R08555, EC 4.2.1.126). Catalysed by N-acetylmuramic acid 6-phosphate etherase: murQ (OA858_10305).
D-Glucose 1-phosphate <=> ADP-glucose. ATP + D-Glucose 1-phosphate <=> Diphosphate + ADP-glucose (R00948, EC 2.7.7.27). Catalysed by glucose-1-phosphate adenylyltransferase: OA858_18065.
UDP-glucose => UDP-6-sulfoquinovose. UDP-glucose + Sulfite <=> UDP-6-sulfoquinovose + H2O (R05775, EC 3.13.1.1). Catalysed by UDP-sulfoquinovose synthase: OA858_00995.

Modules complete in this genome:
UDP-Glc biosynthesis, Glc => UDP-Glc (M00549)
UDP-GlcNAc biosynthesis, prokaryotes, Fru-6P => UDP-GlcNAc (M00909)
UDP-MurNAc biosynthesis, Fru-6P => UDP-MurNAc (M00995)
GDP-Man biosynthesis, Fru-6P => GDP-Man (M01000)
